Isopentenyl diphosphate biosynthesis via DXP pathway in Duganella rivi

Class: Isoprenoid biosynthesis. Proteins placed by automatic annotation (unreviewed entries).

Sub-pathway: isopentenyl diphosphate from 1-deoxy-D-xylulose 5-phosphate
Step 1 of 6: 1-deoxy-D-xylulose-5-phosphate reductoisomerase (EC 1.1.1.267). Genes: dxr (GTP45_09215, A0A7X4GQ02)
  2-C-methyl-D-erythritol 4-phosphate + NADP(+) = 1-deoxy-D-xylulose 5-phosphate + NADPH + H(+) [RHEA:13717]
Step 2 of 6: 2-C-methyl-D-erythritol 4-phosphate cytidylyltransferase (EC 2.7.7.60). Genes: ispD (GTP45_06440, A0A7X4KAQ7)
  2-C-methyl-D-erythritol 4-phosphate + CTP + H(+) = 4-CDP-2-C-methyl-D-erythritol + diphosphate [RHEA:13429]
Step 3 of 6: 4-(cytidine 5'-diphospho)-2-C-methyl-D-erythritol kinase (EC 2.7.1.148). Genes: ispE (GTP45_25055, A0A7X4GVW1)
  4-CDP-2-C-methyl-D-erythritol + ATP = 4-CDP-2-C-methyl-D-erythritol 2-phosphate + ADP + H(+) [RHEA:18437]
Step 4 of 6: 2-C-methyl-D-erythritol 2,4-cyclodiphosphate synthase (EC 4.6.1.12). Genes: ispF (GTP45_06445, A0A7X4KAU5)
  4-CDP-2-C-methyl-D-erythritol 2-phosphate = 2-C-methyl-D-erythritol 2,4-cyclic diphosphate + CMP [RHEA:23864]
Step 5 of 6: (E)-4-hydroxy-3-methylbut-2-enyl-diphosphate synthase (flavodoxin) (EC 1.17.7.3). Genes: ispG (GTP45_05640, A0A7X4GNJ6)
  (2E)-4-hydroxy-3-methylbut-2-enyl diphosphate + oxidized [flavodoxin] + H2O + 2 H(+) = 2-C-methyl-D-erythritol 2,4-cyclic diphosphate + reduced [flavodoxin] [RHEA:43604]
Step 6 of 6: 4-hydroxy-3-methylbut-2-enyl diphosphate reductase (EC 1.17.7.4). Genes: ispH (GTP45_17410, A0A7X4GS67)
  dimethylallyl diphosphate + 2 oxidized [2Fe-2S]-[ferredoxin] + H2O = (2E)-4-hydroxy-3-methylbut-2-enyl diphosphate + 2 reduced [2Fe-2S]-[ferredoxin] + 2 H(+) [RHEA:24825]
  isopentenyl diphosphate + 2 oxidized [2Fe-2S]-[ferredoxin] + H2O = (2E)-4-hydroxy-3-methylbut-2-enyl diphosphate + 2 reduced [2Fe-2S]-[ferredoxin] + 2 H(+) [RHEA:24488]
